D-Alanine metabolism in Mycobacterium liflandii (strain 128FXT)
Subsystem of Path2Models BMID000000142098, a genome-scale metabolic model of Mycobacterium liflandii (strain 128FXT). It holds 2 reactions and 2 genes.
The model assigns no subsystems; reactions are grouped by the KEGG pathway of their KEGG reaction, so a group may be only a fragment of its pathway. Arrows are two-way because the pipeline did not curate directions.

- H(+) + D-alanyl-D-alanine + ADP + phosphate <-> 2 D-alanine zwitterion + ATP in the intracellular. D-alanine:D-alanine ligase (ADP-forming) (EC 6.3.2.4), encoded by MULP_01889.
- D-alanine zwitterion <-> L-alanine zwitterion in the intracellular. alanine racemase (EC 5.1.1.1), encoded by MULP_01251.

Genes: MULP_01889, MULP_01251